stachyose degradation

Organism: Setaria italica
Source: SetariaCyc table of 20230103 (computationally predicted pathway/genome database)

Identifier: PWY-6527
Pathway class: Sugar Degradation
Evidence in the reference record: computational

Summary (from the reference record of this pathway):
Translocation of raffinose and stachyose is pronounced in members of the Cucurbitaceae family. One of the photosynthetic products in Cucurbitaceae is translocated as raffinose and stachyose [PMID 12943544]. Galactose metabolism in fruits is poorly understood as compared to sucrose metabolism, Cucurbitaceae plants are excellent models to elucidate the various pathways of galactose metabolism, particularly those involved in fruit ripening [PMID 16829585]. This pathway describes the degradation of stachyose and raffinose and recruitment of α-D-galactose into the fruit sink where a series of enzymes phosphorylate them. Free galactose is not present in the sink tissues. The raffinose and stachyose oligosaccharides are first subjected to α-galactosidase activity, which release free galactose into the sink tissue. The pathway begins by the hydrolytic removal of α-D-galactose and is translocated into the fruit sink [PMID 16662141].

Reaction steps:
1. stachyose + H2O => raffinose + α-D-galactopyranose (EC 3.2.1.22; RXN-11501)
   enzyme: alkaline α- galactosidase, encoded by Seita.6G195300, Seita.3G387000
2. raffinose + H2O => α-D-galactopyranose + sucrose (EC 3.2.1; RXN-11502)
   no enzyme is linked to this step in the database
3. α-D-galactopyranose + ATP => H+ + α-D-galactose 1-phosphate + ADP (EC 2.7.1.6; GALACTOKIN-RXN)
   enzyme: galactokinase, encoded by Seita.9G023300
   follows step 4
4. H+ + α-D-galactose 1-phosphate + UTP => UDP-α-D-galactose + diphosphate (EC 2.7.7.10, 2.7.7.64; UTPHEXPURIDYLYLTRANS-RXN)
   enzyme: UDP-galactose pyrophosphorylase, encoded by Seita.2G046700, Seita.4G242100, Seita.7G313500
   enzyme: UTP--hexose-1-phosphate uridylyltransferase, encoded by Seita.3G168600
   follows step 5
5. UDP-α-D-galactose <=> UDP-α-D-glucose (EC 5.1.3.2; UDPGLUCEPIM-RXN)
   enzyme: UDP-glucose 4-epimerase, encoded by Seita.6G130900, Seita.3G119400, Seita.2G176100, Seita.2G282600
6. UDP-α-D-glucose + α-D-galactose 1-phosphate => UDP-α-D-galactose + α-D-glucopyranose 1-phosphate (EC 2.7.7.12; GALACTURIDYLYLTRANS-RXN)
   no enzyme is linked to this step in the database
   follows step 3
7. α-D-glucopyranose 1-phosphate + UTP + H+ <=> UDP-α-D-glucose + diphosphate (EC 2.7.7.64, 2.7.7.9; GLUC1PURIDYLTRANS-RXN)
   enzyme: UTP—glucose-1-phosphate uridylyltransferase, encoded by Seita.1G112800, Seita.3G210000, Seita.2G301600, Seita.4G242100, Seita.7G313500
   enzyme: UTP-monosaccharide-1-phosphate uridylyltransferase, encoded by Seita.3G168600
   follows step 5, 3

Genes (14): Seita.6G195300, Seita.3G387000, Seita.9G023300, Seita.2G046700, Seita.3G168600, Seita.4G242100, Seita.7G313500, Seita.6G130900, Seita.3G119400, Seita.2G176100, Seita.2G282600, Seita.1G112800, Seita.3G210000, Seita.2G301600
